# Glycine, serine and threonine metabolism - Mycolicibacterium madagascariense
KEGG pathway mmag00260
Organism: Mycolicibacterium madagascariense (Prokaryotes > Bacteria > Actinomycetota > Mycolicibacterium)
Projected from a reference pathway through KEGG orthologs, so not all of it need apply to this organism.
Class: Metabolism > Amino acid metabolism

Serine is derived from 3-phospho-D-glycerate, an intermediate of glycolysis, and glycine is derived from serine. Threonine is an essential amino acid, which animals cannot synthesize. In bacteria and plants, threonine is derived from aspartate.

Threonine biosynthesis, aspartate => homoserine => threonine (module M00018, complete in this genome):
1. L-Aspartate => 4-Phospho-L-aspartate. ATP + L-Aspartate <=> ADP + 4-Phospho-L-aspartate (R00480, EC 2.7.2.4). Catalysed by aspartate kinase: ask (MMAD_50160).
2. 4-Phospho-L-aspartate => L-Aspartate 4-semialdehyde. L-Aspartate 4-semialdehyde + Orthophosphate + NADP+ <=> 4-Phospho-L-aspartate + NADPH + H+ (R02291, EC 1.2.1.11). Catalysed by aspartate-semialdehyde dehydrogenase: asd (MMAD_50150).
3. L-Aspartate 4-semialdehyde <=> L-Homoserine. L-Homoserine + NAD+ <=> L-Aspartate 4-semialdehyde + NADH + H+ (R01773, EC 1.1.1.3). Catalysed by homoserine dehydrogenase: MMAD_40640. Alternatively: L-Homoserine + NADP+ <=> L-Aspartate 4-semialdehyde + NADPH + H+ (R01775, EC 1.1.1.3). Catalysed by homoserine dehydrogenase: MMAD_40640.
4. L-Homoserine => O-Phospho-L-homoserine. ATP + L-Homoserine <=> ADP + O-Phospho-L-homoserine (R01771, EC 2.7.1.39). Catalysed by homoserine kinase: thrB (MMAD_40620).
5. O-Phospho-L-homoserine => L-Threonine. O-Phospho-L-homoserine + H2O <=> L-Threonine + Orthophosphate (R01466, EC 4.2.3.1). Catalysed by threonine synthase: thrC (MMAD_40630).

Betaine biosynthesis, choline => betaine (module M00555, complete in this genome):
1. Choline => Betaine aldehyde. Choline + Oxygen <=> Betaine aldehyde + Hydrogen peroxide (R01022, EC 1.1.3.17). Catalysed by choline oxidase: MMAD_49040.
2. Betaine aldehyde => Betaine. Betaine aldehyde + NAD+ + H2O <=> Betaine + NADH + 2 H+ (R02565, EC 1.2.1.8). Catalysed by betaine-aldehyde dehydrogenase: MMAD_13280, betB (MMAD_49060). Alternatively: Betaine aldehyde + NADP+ + H2O <=> Betaine + NADPH + 2 H+ (R02566, EC 1.2.1.8). Catalysed by betaine-aldehyde dehydrogenase: MMAD_13280, betB. Alternatively: Betaine aldehyde + Oxygen + H2O <=> Betaine + Hydrogen peroxide (R08211, EC 1.1.3.17). Catalysed by choline oxidase: MMAD_49040.

Serine biosynthesis, glycerate-3P => serine (module M00020, complete in this genome):
1. 3-Phospho-D-glycerate <=> 3-Phosphonooxypyruvate. 3-Phospho-D-glycerate + NAD+ <=> 3-Phosphonooxypyruvate + NADH + H+ (R01513, EC 1.1.1.95). Catalysed by D-3-phosphoglycerate dehydrogenase / 2-oxoglutarate reductase: serA_3 (MMAD_20920).
2. 3-Phosphonooxypyruvate <=> O-Phospho-L-serine. O-Phospho-L-serine + 2-Oxoglutarate <=> 3-Phosphonooxypyruvate + L-Glutamate (R04173, EC 2.6.1.52). Catalysed by phosphoserine aminotransferase: serC (MMAD_46140).
3. O-Phospho-L-serine => L-Serine. O-Phospho-L-serine + H2O <=> L-Serine + Orthophosphate (R00582, EC 3.1.3.3). Catalysed by phosphoserine phosphatase: serB (MMAD_20360).

Glycine cleavage system (module M00621, complete in this genome):
1. Glycine + Lipoylprotein <=> [Protein]-S8-aminomethyldihydrolipoyllysine + CO2 (R03425, EC 1.4.4.2). Catalysed by glycine cleavage system P protein (glycine dehydrogenase): gcvP (MMAD_30530).
2. [Protein]-S8-aminomethyldihydrolipoyllysine + Tetrahydrofolate <=> Dihydrolipoylprotein + 5,10-Methylenetetrahydrofolate + Ammonia (R04125, EC 2.1.2.10). Catalysed by glycine cleavage system T protein (aminomethyltransferase): gcvT (MMAD_34750).
3. Dihydrolipoylprotein => Lipoylprotein. Dihydrolipoylprotein + NAD+ <=> Lipoylprotein + NADH + H+ (R03815, EC 1.8.1.4). Catalysed by dihydrolipoyl dehydrogenase: lpdA (MMAD_08260).
4. From the substrate of step 2: Glycine + Tetrahydrofolate => Ammonia + 5,10-Methylenetetrahydrofolate. Glycine + Tetrahydrofolate + NAD+ <=> 5,10-Methylenetetrahydrofolate + Ammonia + CO2 + NADH + H+ (R01221, EC 1.4.1.27). Catalysed by glycine cleavage system P protein (glycine dehydrogenase): gcvP; dihydrolipoyl dehydrogenase: lpdA; glycine cleavage system T protein (aminomethyltransferase): gcvT; glycine cleavage system H protein: gcvH (MMAD_30580).

Cysteine biosynthesis, homocysteine + serine => cysteine (module M00338, complete in this genome):
1. L-Serine + L-Homocysteine => L-Cystathionine. L-Serine + L-Homocysteine <=> L-Cystathionine + H2O (R01290, EC 4.2.1.22). Catalysed by cystathionine beta-synthase: MMAD_43050.
2. L-Cystathionine <=> L-Cysteine. L-Cystathionine + H2O <=> L-Cysteine + Ammonia + 2-Oxobutanoate (R01001, EC 4.4.1.1). Catalysed by cystathionine gamma-lyase: MMAD_21090.

Betaine degradation, bacteria, betaine => pyruvate (module M00975, partly present):
1. Betaine => N,N-Dimethylglycine. Reaction R13016. No gene is listed for this step.
2. N,N-Dimethylglycine => Sarcosine. N,N-Dimethylglycine + Tetrahydrofolate + Oxygen <=> Sarcosine + 5,10-Methylenetetrahydrofolate + Hydrogen peroxide (R01564, EC 1.5.3.10). Catalysed by dimethylglycine oxidase: MMAD_49080.
3. Sarcosine => Glycine. Sarcosine + H2O + Oxygen <=> Glycine + Formaldehyde + Hydrogen peroxide (R00610, EC 1.5.3.1). Catalysed by sarcosine oxidase: solA (MMAD_22430); sarcosine oxidase, subunit alpha: MMAD_40380; sarcosine oxidase, subunit beta: soxB (MMAD_40360); sarcosine oxidase, subunit delta: soxD (MMAD_40370); sarcosine oxidase, subunit gamma: soxG (MMAD_40390). Alternatively: Sarcosine + Tetrahydrofolate + Oxygen <=> Glycine + 5,10-Methylenetetrahydrofolate + Hydrogen peroxide (R12967, EC 1.5.3.24). Catalysed by sarcosine oxidase, subunit alpha: MMAD_40380; sarcosine oxidase, subunit beta: soxB; sarcosine oxidase, subunit delta: soxD; sarcosine oxidase, subunit gamma: soxG.
4. Glycine <=> L-Serine. 5,10-Methylenetetrahydrofolate + Glycine + H2O <=> Tetrahydrofolate + L-Serine (R00945, EC 2.1.2.1). Catalysed by glycine hydroxymethyltransferase: glyA (MMAD_42860).
5. L-Serine => Pyruvate. L-Serine <=> Pyruvate + Ammonia (R00220, EC 4.3.1.17, 4.3.1.19). Catalysed by L-serine dehydratase: sdaA (MMAD_17760); threonine dehydratase: ilvA (MMAD_26740), MMAD_29570.

Further reactions:
- L-Threonine <=> Glycine. L-Threonine <=> Glycine + Acetaldehyde (R00751, EC 4.1.2.48). Catalysed by threonine aldolase: MMAD_48670, MMAD_51060.
- Aminoacetone => Methylglyoxal. Aminoacetone + H2O + Oxygen <=> Methylglyoxal + Ammonia + Hydrogen peroxide (R02529, EC 1.4.3.21, 1.4.3.4). Catalysed by monoamine oxidase: MMAD_17040, MMAD_50720; primary-amine oxidase: MMAD_22010, MMAD_27510.
- Glycine <=> L-Allothreonine. L-Allothreonine <=> Glycine + Acetaldehyde (R06171, EC 4.1.2.48). Catalysed by threonine aldolase: MMAD_48670, MMAD_51060.
- L-Threonine => 2-Oxobutanoate. L-Threonine <=> 2-Oxobutanoate + Ammonia (R00996, EC 4.3.1.19). Catalysed by threonine dehydratase: ilvA, MMAD_29570.
- L-Serine => L-Cysteine. L-Serine + Hydrogen sulfide <=> L-Cysteine + H2O (R00891, EC 4.2.1.22). Catalysed by cystathionine beta-synthase: MMAD_43050.
- L-Serine => Phosphatidylserine. CDP-diacylglycerol + L-Serine <=> CMP + Phosphatidylserine (R01800, EC 2.7.8.8). Catalysed by CDP-diacylglycerol---serine O-phosphatidyltransferase: MMAD_07980.
- L-Serine => L-Tryptophan. L-Serine + Indoleglycerol phosphate <=> L-Tryptophan + D-Glyceraldehyde 3-phosphate + H2O (R02722, EC 4.2.1.20). Catalysed by tryptophan synthase alpha chain: trpA (MMAD_27110); tryptophan synthase beta chain: trpB (MMAD_27100).
- D-Glycerate => 2-Phospho-D-glycerate. D-Glycerate + ATP <=> 2-Phospho-D-glycerate + ADP (R08572, EC 2.7.1.165). Catalysed by glycerate 2-kinase: MMAD_34690.
- 2-Phospho-D-glycerate <=> 3-Phospho-D-glycerate (R01518, EC 5.4.2.11). Catalysed by 2,3-bisphosphoglycerate-dependent phosphoglycerate mutase: gpmA (MMAD_08520).

Compounds on the reference map, across all species:
CO2; Ammonia; Pyruvate; Glycine; Glyoxylate; L-Aspartate; L-Serine; L-Tryptophan; L-Cysteine; Tetrahydrofolate; 2-Oxobutanoate; Choline; 5,10-Methylenetetrahydrofolate; Hydroxypyruvate; L-Threonine; 3-Phospho-D-glycerate; Sarcosine; D-Glycerate; L-Homoserine; Creatine; 5-Aminolevulinate; L-Aspartate 4-semialdehyde; Methylglyoxal; Betaine aldehyde; Guanidinoacetate; 2-Phospho-D-glycerate; Betaine; D-Serine; 1,3-Diaminopropane; O-Phospho-L-serine; N,N-Dimethylglycine; O-Phospho-L-homoserine; [Protein]-S8-aminomethyldihydrolipoyllysine; Aminoacetone; Lipoylprotein; L-Cystathionine; Phosphatidylserine; Dihydrolipoylprotein; 4-Phospho-L-aspartate; (R)-1-Aminopropan-2-ol; 3-Phosphonooxypyruvate; L-2,4-Diaminobutanoate; L-2-Amino-3-oxobutanoic acid; L-Allothreonine; Ectoine; N(gamma)-Acetyldiaminobutyrate; 5-Hydroxyectoine; N(alpha)-Acetyl-L-2,4-diaminobutyrate

Modules complete in this genome:
- Serine biosynthesis, glycerate-3P => serine (M00020)
- Cysteine biosynthesis, homocysteine + serine => cysteine (M00338)
- Threonine biosynthesis, aspartate => homoserine => threonine (M00018)
- Betaine biosynthesis, choline => betaine (M00555)
- Glycine cleavage system (M00621)

Related pathways:
- Glycolysis / Gluconeogenesis; Citrate cycle (TCA cycle); Purine metabolism; Alanine, aspartate and glutamate metabolism; Cysteine and methionine metabolism; Valine, leucine and isoleucine biosynthesis; Lysine biosynthesis; Arginine and proline metabolism; Cyanoamino acid metabolism; D-Amino acid metabolism; Glycerophospholipid metabolism; Sphingolipid metabolism; Pyruvate metabolism; Glyoxylate and dicarboxylate metabolism; Propanoate metabolism; Methane metabolism; Porphyrin metabolism; Sulfur metabolism
